Riboflavin biosynthesis in Rothia aeria

Class: Cofactor biosynthesis. Proteins placed by automatic annotation (unreviewed entries).

Sub-pathway: 5-amino-6-(D-ribitylamino)uracil from GTP
Step 1 of 4: GTP cyclohydrolase II (EC 3.5.4.25). Genes: RA11412_1632 (A0A2Z5R061)
  GTP + 4 H2O = 2,5-diamino-6-hydroxy-4-(5-phosphoribosylamino)-pyrimidine + formate + 2 phosphate + 3 H(+) [RHEA:23704]
Step 2 of 4: diaminohydroxyphosphoribosylaminopyrimidine deaminase (EC 3.5.4.26); 5-amino-6-(5-phosphoribosylamino)uracil reductase (EC 1.1.1.193). Genes: RA11412_1630 (A0A2Z5R3S3)
  2,5-diamino-6-hydroxy-4-(5-phosphoribosylamino)-pyrimidine + H2O + H(+) = 5-amino-6-(5-phospho-D-ribosylamino)uracil + NH4(+) [RHEA:21868]
  5-amino-6-(5-phospho-D-ribitylamino)uracil + NADP(+) = 5-amino-6-(5-phospho-D-ribosylamino)uracil + NADPH + H(+) [RHEA:17845]

Sub-pathway: riboflavin from 2-hydroxy-3-oxobutyl phosphate and 5-amino-6-(D-ribitylamino)uracil
Step 1 of 2: 6,7-dimethyl-8-ribityllumazine synthase (EC 2.5.1.78). Genes: ribH (RA11412_1633, A0A2Z5QZN4)
  (2S)-2-hydroxy-3-oxobutyl phosphate + 5-amino-6-(D-ribitylamino)uracil = 6,7-dimethyl-8-(1-D-ribityl)lumazine + phosphate + 2 H2O + H(+) [RHEA:26152]
Step 2 of 2: riboflavin synthase (EC 2.5.1.9). Genes: RA11412_1631 (A0A2Z5R082)
  2 6,7-dimethyl-8-(1-D-ribityl)lumazine + H(+) = 5-amino-6-(D-ribitylamino)uracil + riboflavin [RHEA:20772]
